Organism: Metabacillus litoralis. Proteins placed by automatic annotation (unreviewed entries).

Sub-pathway: acetyl-CoA from acetate
Step 1 of 2: acetate kinase (EC 2.7.2.1). Genes: ackA (A6K24_15135, A0A179T8S2), ackA (FS935_14245, A0A5C6VXH8)
  acetate + ATP = acetyl phosphate + ADP [RHEA:11352]

Pathway: acetyl-CoA biosynthesis (metabolic intermediate biosynthesis) in Metabacillus litoralis.
